Organism: Beta vulgaris subsp. vulgaris
Source: MapMan bin assignment (MapMan store resource 534)

Genes assigned to this bin (38):
bv1_007320_aksy bv5_105330_xnyx bv1_007340_kufs bv8_184920_tnoi bv1_009930_izrp bv1_016690_ifnu bv8_188870_wnud bv3_059050_atai bv3_057320_atdp bv_014130_mdqi bv3_057330_wdof bv8_189360_jeca bv5_105350_qhmp bv2_042160_kseo bv2_042090_tatw bv3_057340_cotf bv2_038670_ihau bv1_007360_yazc bv2_041940_pjau bv8_184910_nezm bv1_007370_tpnf bv1_016640_jpjp bv2_042180_yfwq bv3_057280_dyix bv1_007330_zaay
bv8_184930_cshk bv1_016710_czng bv7_165100_yyzp bv3_057380_nfxw bv1_016700_orqr bv3_057350_neza bv2_042150_qokz bv6_147980_dzcp bv9_220870_zffs bv3_068550_cndj bv8_184940_jhgm bv2_042140_tmaw bv2_042110_zkjt

MapMan bin: Enzyme classification > EC_2 transferases > EC_2.8 transferase transferring sulfur-containing group
Identifier: 50.2.8
Parent bin: Enzyme classification > EC_2 transferases
